One subsystem of AGORA2 Neisseria macacae ATCC 33926, a genome-scale metabolic model of Neisseria macacae ATCC 33926, version 2.01: 6 reactions and 5 genes.
Reactions are grouped by the subsystem they have in other AGORA2 strains.

- D-Glutamate <-> L-glutamate in the cytoplasm. glutamate racemase (EC 5.1.1.3), encoded by 997348.4.2089.peg.
- ATP + L-glutamate + Ammonium -> ADP + L-glutamine + H+ + phosphate in the cytoplasm. Glutamine Synthetase (EC 6.3.1.2), encoded by 997348.4.383_18.peg.
- L-glutamate + H2O + NAD+ -> 2-Oxoglutarate + H+ + NADH + Ammonium in the cytoplasm. glutamate dehydrogenase (NAD) (EC 1.4.1.4), encoded by 997348.4.906_6.peg.
- L-glutamate + H2O + NADP+ <-> 2-Oxoglutarate + H+ + NADPH + Ammonium in the cytoplasm. glutamate dehydrogenase (NADP) (EC 1.4.1.4), encoded by 997348.4.519_8.peg.
- 1-Pyrroline-5-carboxylate + 2 H2O + NAD+ -> L-glutamate + H+ + NADH in the cytoplasm. 1-pyrroline-5-carboxylate dehydrogenase (EC 1.5.1.12), encoded by g.28897.CDS.57.
- L-Glutamate 5-semialdehyde + H2O + NAD+ -> L-glutamate + 2 H+ + NADH in the cytoplasm. 1-pyrroline-5-carboxylate dehydrogenase (EC 1.5.1.12), encoded by g.28897.CDS.57.

Subsystem: Glutamate metabolism